Protein homeostasis > ubiquitin-proteasome system > 26S proteasome > 19S regulatory particle > ATPase components > regulatory component RPT4
Allium sativum, MapMan bin assignment (PLAZA 5.0)

Identifier: 19.2.5.2.1.4
Parent bin: Protein homeostasis > ubiquitin-proteasome system > 26S proteasome > 19S regulatory particle > ATPase components

Genes assigned to this bin (1):
- Asa3G03471
